# Lipid metabolism > fatty acid biosynthesis > acetyl-CoA generation > plastidial pyruvate dehydrogenase complex > dihydrolipoamide acetyltransferase component E2

Organism: Aquilegia oxysepala
Source: MapMan bin assignment (PLAZA 5.0)

Genes assigned to this bin (2):
- Aqoxy3G00322
- Aqoxy6G00126

Identifier: 5.1.2.2.2
Parent bin: Lipid metabolism > fatty acid biosynthesis > acetyl-CoA generation > plastidial pyruvate dehydrogenase complex
